Dimethylallyl diphosphate biosynthesis in Enterovibrio nigricans DSM 22720

Class: Isoprenoid biosynthesis. Proteins placed by automatic annotation (unreviewed entries).

Sub-pathway: dimethylallyl diphosphate from (2E)-4-hydroxy-3-methylbutenyl diphosphate
Step 1 of 1: 4-hydroxy-3-methylbut-2-enyl diphosphate reductase (EC 1.17.7.4). Genes: ispH (SAMN02745132_00072, A0A1T4TSV1)
  dimethylallyl diphosphate + 2 oxidized [2Fe-2S]-[ferredoxin] + H2O = (2E)-4-hydroxy-3-methylbut-2-enyl diphosphate + 2 reduced [2Fe-2S]-[ferredoxin] + 2 H(+) [RHEA:24825]
  isopentenyl diphosphate + 2 oxidized [2Fe-2S]-[ferredoxin] + H2O = (2E)-4-hydroxy-3-methylbut-2-enyl diphosphate + 2 reduced [2Fe-2S]-[ferredoxin] + 2 H(+) [RHEA:24488]

Sub-pathway: dimethylallyl diphosphate from isopentenyl diphosphate
Step 1 of 1: isopentenyl-diphosphate Delta-isomerase (EC 5.3.3.2). Genes: idi (SAMN02745132_02160, A0A1T4UPC0)
  isopentenyl diphosphate = dimethylallyl diphosphate [RHEA:23284]
